CMP-3-deoxy-D-manno-octulosonate biosynthesis in Dendrosporobacter quercicolus

Class: Nucleotide-sugar biosynthesis. Proteins placed by automatic annotation (unreviewed entries).

Sub-pathway: CMP-3-deoxy-D-manno-octulosonate from 3-deoxy-D-manno-octulosonate and CTP
Step 1 of 1: 3-deoxy-manno-octulosonate cytidylyltransferase (EC 2.7.7.38). Genes: kdsB (SAMN04488502_1089, A0A1G9WLF7)
  3-deoxy-alpha-D-manno-oct-2-ulosonate + CTP = CMP-3-deoxy-beta-D-manno-octulosonate + diphosphate [RHEA:23448]
